# EFCAB13
Organism: Pan troglodytes

Receptors in cell-cell communication lists:
1. THY1: listed by ConnectomeDB2025; inferred from the human pair; PMID 29212879